Coil
Organism: Rattus norvegicus (translated from human by orthology)
Identifier: E9PTJ1

Regulation collected from pathway and interaction resources:
Vrk1 activates Coil [HINT, IntAct, Lit-BM-17, PhosphoSite, REACH, RLIMS-P, SIGNOR, Sparser, dbPTM, iPTMnet; PMID 21920476, 26068304, 32365420]
Vrk2 acts on Coil [PhosphoSite, dbPTM, iPTMnet; PMID 11102515, 21920476, 26068304]
Ccne1 activates Coil [HPRD, SPIKE, Wang; PMID 10751146, 16713569]
Cdk2 activates Coil [HPRD, HPRD-phos, NetworKIN, PhosphoPoint, PhosphoSite, SIGNOR, iPTMnet, phosphoELM; PMID 11102515, 17570479]
F1LZV1 acts on Coil [HPRD, PhosphoPoint, SPIKE; PMID 16713569]
Ppm1g acts on Coil [DEPOD; PMID 19435804]
Scyl1 (N-terminal kinase-like protein) acts on Coil [HPRD, PhosphoPoint, SPIKE; PMID 16713569]
Signalling regulators without a cited paper, each activates Coil: A0A8I5ZN08, A0A8I6A4N8, A0A8I6AEQ7, A0A8I6ANZ6, A6KRA3, Ifna1, Ifna4l1, LOC120103158, LOC120103159, LOC120103164 [Wang]
Foxp3 regulates transcription of Coil [HTRIdb; PMID 20554955]
Binding partners, no direction known: A0A0G2JTJ9 [HPRD, SPIKE; PMID 16713569]; A0A0G2K9I8 [HPRD, SPIKE; PMID 16713569]; A0A8I5ZQD5 [HPRD, SPIKE; PMID 16713569]; A0A8I6AB68 [HPRD, SPIKE; PMID 16713569]; A0A9K3Y7B8 [HPRD, SPIKE; PMID 16713569]; A6HSQ5 [HPRD, SPIKE; PMID 16713569]; A6IEA5 [HPRD, SPIKE; PMID 16713569]; A6IFZ1 [HINT, HuRI, IntAct; PMID 33961781, 25416956, 32296183]; A6IN41 [HPRD, SPIKE; PMID 16713569]; A6IXV7 [HPRD, SPIKE; PMID 16713569, 17145710]; A6JIJ3 [HPRD, HuRI, InnateDB, IntAct, SPIKE; PMID 16713569, 25416956, 27107012, 32296183]; Actn1 [HPRD, SPIKE; PMID 16713569]; Actn2 [HPRD, SPIKE; PMID 16713569]; Actn4 [HPRD, SPIKE; PMID 16713569]; Ak6 [IntAct, Lit-BM-17; PMID 16079131]; Ak6 [IntAct, Lit-BM-17; PMID 16079131]; Atxn1 [HINT, HPRD, IntAct, Lit-BM-17, SPIKE; PMID 12757932, 18439907, 16713569, 32814053]; C1qbp [HPRD, SPIKE; PMID 16713569]; Ccdc136 [HPRD, SPIKE; PMID 16713569]; Cep70 [HPRD, SPIKE; PMID 16713569, 17145710]; Coil [HINT, HPRD, Lit-BM-17; PMID 11102515, 16713569]; Csnk2b [HPRD, SPIKE; PMID 16713569]; Cyb5r2 [HPRD, SPIKE; PMID 16713569, 17145710]; Dnaja3 [HPRD, SPIKE; PMID 16713569]; Fxr2 [HPRD, SPIKE; PMID 16713569]; Klc2 [HPRD, SPIKE; PMID 16713569, 17145710]; Klc4 [HPRD, SPIKE; PMID 16713569]; Klhl8 [HPRD, SPIKE; PMID 16713569]; Kpna3 [HPRD, SPIKE; PMID 16713569]; Lnx1 [HPRD, Lit-BM-17, SPIKE; PMID 16713569]
Binding partners, no direction known: Mad1l1 [HPRD, SPIKE; PMID 16713569]; Myo5b [HPRD, SPIKE; PMID 16713569]; Nif3l1 [HPRD, SPIKE; PMID 16713569]; Nolc1 [HPRD, Lit-BM-17, MPPI, SPIKE; PMID 9679133, 16713569, 19381672]; Ntaq1 [HPRD, IntAct, Lit-BM-17, SPIKE; PMID 16713569, 27107012]; Nudt18 [HPRD, SPIKE; PMID 16713569, 17145710]; Plekhg4 [HPRD, SPIKE; PMID 16713569]; Prepl [HPRD, SPIKE; PMID 16713569]; Prmt1 [HPRD, SPIKE; PMID 16713569]; Prmt8 [HPRD, SPIKE; PMID 16713569]; Psma1 [HPRD, SPIKE; PMID 16713569]; Psme3 [HINT, HPRD, HuRI, IntAct, Lit-BM-17, SPIKE; PMID 33961781, 35271311, 16713569, 32296183, 26186194]; Smn1 [BioGRID, HINT, HPRD, IntAct, SPIKE; PMID 12361597, 11641277, 21070772, 21072240, 16713569]; Snrpb [HINT, HPRD, IntAct; PMID 11641277, 21070772, 35271311]; Snx6 [HPRD, SPIKE; PMID 16713569]; Taf9 [HINT, HPRD, Lit-BM-17, SPIKE; PMID 16079131, 16713569]; Tgs1 [HPRD, SPIKE; PMID 16713569]; Tspyl2 [HPRD, SPIKE; PMID 16713569]; Zfp277 [HPRD, SPIKE; PMID 16713569]